MapMan bin: Cell cycle organisation > organelle division > plastid division > peptidoglycan system > UDP-N-acetylmuramic acid pentapeptide formation > enzyme MurE
Species: Selaginella moellendorffii
Database: MapMan bin assignment (PLAZA 5.0)
Identifier: 13.6.1.8.2.3
Parent bin: Cell cycle organisation > organelle division > plastid division > peptidoglycan system > UDP-N-acetylmuramic acid pentapeptide formation

Genes assigned to this bin (1):
- SMO147G0132
